EMBL GEMs Mycobacterium peregrinum CSUR P2098: Transport, Inner Membrane
Organism: Mycobacterium peregrinum CSUR P2098
104 reactions and 58 genes.
The model file names no subsystems; reactions are grouped by the subsystem or pathway that their identifiers have in BiGG, VMH, KEGG or MetaCyc, so a group may be only a fragment of its pathway.

1. 1,2 diacylglycerol transport via flipping (periplasm to cytoplasm, n-C18:0) (12DGR180tipp)
   1,2-Diacyl-sn-glycerol (dioctadecanoyl, n-C18:0) [periplasm] -> 1,2-Diacyl-sn-glycerol (dioctadecanoyl, n-C18:0) [cytosol]

2. 2-Acyl-sn-glycero-3-phosphoethanolamine (n-C12:0) transporter via facilitated diffusion (periplasm) (2AGPE120tipp)
   2-Acyl-sn-glycero-3-phosphoethanolamine (n-C12:0) [periplasm] -> 2-Acyl-sn-glycero-3-phosphoethanolamine (n-C12:0) [cytosol]

3. 2-Acyl-sn-glycero-3-phosphoethanolamine (n-C14:0) transporter via facilitated diffusion (periplasm) (2AGPE140tipp)
   2-Acyl-sn-glycero-3-phosphoethanolamine (n-C14:0) [periplasm] -> 2-Acyl-sn-glycero-3-phosphoethanolamine (n-C14:0) [cytosol]

4. 2-Acyl-sn-glycero-3-phosphoethanolamine (n-C14:1) transporter via facilitated diffusion (periplasm) (2AGPE141tipp)
   2-Acyl-sn-glycero-3-phosphoethanolamine (n-C14:1) [periplasm] -> 2-Acyl-sn-glycero-3-phosphoethanolamine (n-C14:1) [cytosol]

5. 2-Acyl-sn-glycero-3-phosphoethanolamine (n-C16:0) transporter via facilitated diffusion (periplasm) (2AGPE160tipp)
   2-Acyl-sn-glycero-3-phosphoethanolamine (n-C16:0) [periplasm] -> 2-Acyl-sn-glycero-3-phosphoethanolamine (n-C16:0) [cytosol]

6. 2-Acyl-sn-glycero-3-phosphoethanolamine (n-C16:1) transporter via facilitated diffusion (periplasm) (2AGPE161tipp)
   2-Acyl-sn-glycero-3-phosphoethanolamine (n-C16:1) [periplasm] -> 2-Acyl-sn-glycero-3-phosphoethanolamine (n-C16:1) [cytosol]

7. 2-Acyl-sn-glycero-3-phosphoethanolamine (n-C18:0) transporter via facilitated diffusion (periplasm) (2AGPE180tipp)
   2-Acyl-sn-glycero-3-phosphoethanolamine (n-C18:0) [periplasm] -> 2-Acyl-sn-glycero-3-phosphoethanolamine (n-C18:0) [cytosol]

8. 2-Acyl-sn-glycero-3-phosphoethanolamine (n-C18:1) transporter via facilitated diffusion (periplasm) (2AGPE181tipp)
   2-Acyl-sn-glycero-3-phosphoethanolamine (n-C18:1) [periplasm] -> 2-Acyl-sn-glycero-3-phosphoethanolamine (n-C18:1) [cytosol]

9. 2-Acyl-sn-glycero-3-phosphoglycerol (n-C14:1) transporter via facilitated diffusion (periplasm) (2AGPG141tipp)
   2-Acyl-sn-glycero-3-phosphoglycerol (n-C14:1) [periplasm] -> 2-Acyl-sn-glycero-3-phosphoglycerol (n-C14:1) [cytosol]

10. 2-Acyl-sn-glycero-3-phosphoglycerol (n-C16:0) transporter via facilitated diffusion (periplasm) (2AGPG160tipp)
   2-Acyl-sn-glycero-3-phosphoglycerol (n-C16:0) [periplasm] -> 2-Acyl-sn-glycero-3-phosphoglycerol (n-C16:0) [cytosol]

11. 2DHGLCNkt tpp (2DHGLCNkt_tpp)
   H+ [periplasm] + 2-Dehydro-D-gluconate [periplasm] -> H+ [cytosol] + 2-Dehydro-D-gluconate [cytosol]

12. H+/Isovalerate symport (periplasm) (3MBt2pp)
   H+ [periplasm] + 3-Methylbutanoic acid [periplasm] -> H+ [cytosol] + 3-Methylbutanoic acid [cytosol]
   Genes: WP_055116572.1

13. Na+/Isovalerate symport (periplasm) (3MBt4pp)
   Sodium [periplasm] + 3-Methylbutanoic acid [periplasm] -> Sodium [cytosol] + 3-Methylbutanoic acid [cytosol]
   Genes: WP_055116572.1

14. 4 hydroxyphenylacetate transport in via proton symport periplasm (4HOXPACt2pp)
   H+ [periplasm] + 4-Hydroxyphenylacetate [periplasm] -> H+ [cytosol] + 4-Hydroxyphenylacetate [cytosol]
   Genes: WP_055110742.1 or WP_055115850.1

15. Acetate reversible transport via proton symport (periplasm) (ACt2rpp)
   Acetate [periplasm] + H+ [periplasm] <-> Acetate [cytosol] + H+ [cytosol]
   Genes: WP_055116572.1

16. Na+/Acetate symport (periplasm) (ACt4pp)
   Acetate [periplasm] + Sodium [periplasm] <-> Acetate [cytosol] + Sodium [cytosol]
   Genes: WP_055116572.1 or WP_055116576.1

17. 2-oxoglutarate reversible transport via symport (periplasm) (AKGt2rpp)
   2-Oxoglutarate [periplasm] + H+ [periplasm] <-> 2-Oxoglutarate [cytosol] + H+ [cytosol]
   Genes: WP_055111566.1

18. L-alanine transport in via proton symport (periplasm) (ALAt2pp)
   L-Alanine [periplasm] + H+ [periplasm] -> L-Alanine [cytosol] + H+ [cytosol]
   Genes: WP_055114475.1

19. Allantoin transport in via proton symport (periplasm) (ALLTNt2rpp)
   Allantoin [periplasm] + H+ [periplasm] <-> Allantoin [cytosol] + H+ [cytosol]
   Genes: WP_055120168.1

20. Arsenite transporter via sodium antiport (periplasm) (ASO3t4pp)
   Arsenite [cytosol] + Sodium [periplasm] -> Sodium [cytosol] + Arsenite [periplasm]
   Genes: WP_055120608.1

21. Arsenite efflux via ATP hydrolysis (periplasm) (ASO3t8pp), EC 3.6.3.16
   Arsenite [cytosol] + ATP [cytosol] + H2O [cytosol] -> ADP [cytosol] + H+ [cytosol] + Phosphate [cytosol] + Arsenite [periplasm]
   Genes: WP_055120781.1

22. Beta-alanine transport in via proton symport (periplasm) (BALAt2pp)
   Beta-Alanine [periplasm] + H+ [periplasm] -> Beta-Alanine [cytosol] + H+ [cytosol]
   Genes: WP_055114475.1

23. Butanesulfonate transport via ABC system (periplasm) (BUTSO3abcpp)
   ATP [cytosol] + H2O [cytosol] + Butanesulfonate [periplasm] -> ADP [cytosol] + Butanesulfonate [cytosol] + H+ [cytosol] + Phosphate [cytosol]
   Genes: (WP_055110292.1 and WP_055119403.1 and WP_055119405.1) or (WP_055113573.1 and WP_055114361.1 and WP_055114363.1) or (WP_055113573.1 and WP_055114363.1 and WP_055120499.1) or (WP_055114361.1 and WP_055114363.1 and WP_055116201.1) or (WP_055114363.1 and WP_055116201.1 and WP_055120499.1) or (WP_055119401.1 and WP_055119403.1 and WP_055119405.1)

24. Butyrate transport via proton symport, reversible (periplasm) (BUTt2rpp)
   Butyrate (n-C4:0) [periplasm] + H+ [periplasm] <-> Butyrate (n-C4:0) [cytosol] + H+ [cytosol]
   Genes: WP_055112150.1 or WP_055116572.1

25. Butyrate transport via sodium symport (periplasm) (BUTt4pp)
   Butyrate (n-C4:0) [periplasm] + Sodium [periplasm] -> Butyrate (n-C4:0) [cytosol] + Sodium [cytosol]
   Genes: WP_055116572.1

26. Calcium transport via ABC system (periplasm) (CA2abcpp), EC 3.6.3.8
   ATP [cytosol] + H2O [cytosol] + Calcium [periplasm] -> ADP [cytosol] + Calcium [cytosol] + H+ [cytosol] + Phosphate [cytosol]
   Genes: WP_055117415.1

27. CO2 transporter via diffusion (periplasm) (CO2tpp)
   CO2 [periplasm] <-> CO2 [cytosol]
   Genes: none (spontaneous)

28. D-carnitine outward transport (H+ antiport) (CRNDt2rpp)
   D-Carnitine [periplasm] + H+ [periplasm] <-> D-Carnitine [cytosol] + H+ [cytosol]
   Genes: WP_055109940.1

29. L-carnitine outward transport (H+ antiport) (CRNt2rpp)
   L-Carnitine [periplasm] + H+ [periplasm] <-> L-Carnitine [cytosol] + H+ [cytosol]
   Genes: WP_055109940.1

30. Crotonobetaine transport via ABC system (periplasm) (CTBTabcpp)
   ATP [cytosol] + H2O [cytosol] + Crotonobetaine [periplasm] -> ADP [cytosol] + Crotonobetaine [cytosol] + H+ [cytosol] + Phosphate [cytosol]

31. Cronobetaine outward transport (H+ antiport) (CTBTt2rpp)
   Crotonobetaine [periplasm] + H+ [periplasm] <-> Crotonobetaine [cytosol] + H+ [cytosol]
   Genes: WP_055109940.1

32. D-alanine transport in via proton symport (periplasm) (DALAt2pp)
   D-Alanine [periplasm] + H+ [periplasm] -> D-Alanine [cytosol] + H+ [cytosol]
   Genes: WP_055114475.1

33. D-serine transport in via proton symport (periplasm) (DSERt2pp)
   H+ [periplasm] + D-Serine [periplasm] -> H+ [cytosol] + D-Serine [cytosol]
   Genes: WP_055114475.1

34. Ethanesulfonate transport via ABC system (periplasm) (ETHSO3abcpp)
   ATP [cytosol] + H2O [cytosol] + Ethanesulfonate [periplasm] -> ADP [cytosol] + Ethanesulfonate [cytosol] + H+ [cytosol] + Phosphate [cytosol]
   Genes: (WP_055110292.1 and WP_055119403.1 and WP_055119405.1) or (WP_055113573.1 and WP_055114361.1 and WP_055114363.1) or (WP_055113573.1 and WP_055114363.1 and WP_055120499.1) or (WP_055114361.1 and WP_055114363.1 and WP_055116201.1) or (WP_055114361.1 and WP_055114363.1 and WP_082448982.1) or (WP_055114363.1 and WP_055116201.1 and WP_055120499.1)

35. Ethanol reversible transport via diffusion (periplasm) (ETOHtrpp)
   Ethanol [periplasm] <-> Ethanol [cytosol]
   Genes: none (spontaneous)

36. Fatty-acid--CoA ligase (isobutanoate transport via vectoral Co-A coupling) (FACOAL40It2pp)
   ATP [cytosol] + CoA [cytosol] + H+ [periplasm] + Isobutyrate [periplasm] -> AMP [cytosol] + H+ [cytosol] + Diphosphate [cytosol] + Isobutyryl-CoA [cytosol]
   Genes: WP_055112901.1

37. Fatty-acid--CoA ligase (butanoate transport via vectoral Co-A coupling) (FACOAL40t2pp)
   ATP [cytosol] + CoA [cytosol] + Butyrate (n-C4:0) [periplasm] + H+ [periplasm] -> AMP [cytosol] + Butanoyl-CoA [cytosol] + H+ [cytosol] + Diphosphate [cytosol]
   Genes: WP_055112901.1

38. Fatty-acid--CoA ligase (isovalerate transport via vectoral Co-A coupling) (FACOAL50It2pp)
   ATP [cytosol] + CoA [cytosol] + H+ [periplasm] + 3-Methylbutanoic acid [periplasm] -> AMP [cytosol] + H+ [cytosol] + Diphosphate [cytosol] + Isovaleryl-CoA [cytosol]
   Genes: WP_055112901.1

39. Iron (II) transport via ABC system (GTP) (periplasm) (FE2Gabcpp)
   GTP [cytosol] + H2O [cytosol] + Fe2+ [periplasm] -> Fe2+ [cytosol] + GDP [cytosol] + H+ [cytosol] + Phosphate [cytosol]
   Genes: WP_055113234.1

40. Iron (III) transport via ABC system (GTP) (periplasm) (FE3Gabcpp)
   GTP [cytosol] + H2O [cytosol] + Fe3+ [periplasm] -> Fe3+ [cytosol] + GDP [cytosol] + H+ [cytosol] + Phosphate [cytosol]
   Genes: WP_055113234.1

41. Enterochelin transport2 via ABC system periplasm (FEENTER2tpp)
   ATP [cytosol] + Enterochelin [cytosol] + H2O [cytosol] -> ADP [cytosol] + H+ [cytosol] + Phosphate [cytosol] + Enterochelin [periplasm]
   Genes: WP_055117439.1

42. Enterochelin transport (secretion) (FEENTERtpp)
   Enterochelin [cytosol] + H+ [periplasm] -> H+ [cytosol] + Enterochelin [periplasm]
   Genes: WP_055119653.1

43. Formamide transport (FOAMtrpp)
   Formamide [cytosol] <-> Formamide [periplasm]

44. Sn-glycerol-3-phosphoglycerol transport via ABC system (periplasm) (G3PGabcpp)
   ATP [cytosol] + H2O [cytosol] + Glycerophosphoglycerol [periplasm] -> ADP [cytosol] + Glycerophosphoglycerol [cytosol] + H+ [cytosol] + Phosphate [cytosol]

45. D-galacturonate transport via proton symport, reversible (periplasm) (GALURt2rpp)
   D-Galacturonate [periplasm] + H+ [periplasm] <-> D-Galacturonate [cytosol] + H+ [cytosol]
   Genes: WP_055114605.1

46. D-gluconate transport via proton symport, reversible (periplasm) (GLCNt2rpp)
   D-Gluconate [periplasm] + H+ [periplasm] <-> D-Gluconate [cytosol] + H+ [cytosol]
   Genes: WP_055114002.1

47. D-glucose transport in via proton symport (periplasm) (GLCt2pp)
   D-Glucose [periplasm] + H+ [periplasm] -> D-Glucose [cytosol] + H+ [cytosol]
   Genes: WP_055114926.1

48. D-glucuronate transport via proton symport, reversible (periplasm) (GLCURt2rpp)
   D-Glucuronate [periplasm] + H+ [periplasm] <-> D-Glucuronate [cytosol] + H+ [cytosol]
   Genes: WP_055114605.1

49. Glycine betaine transport via proton symport (periplasm) (GLYBt2pp)
   Glycine betaine [periplasm] + H+ [periplasm] -> Glycine betaine [cytosol] + H+ [cytosol]
   Genes: WP_055109940.1

50. Glycolate transport via proton symport, reversible (periplasm) (GLYCLTt2rpp)
   Glycolate [periplasm] + H+ [periplasm] <-> Glycolate [cytosol] + H+ [cytosol]

51. Glycolate transport via sodium symport (periplasm) (GLYCLTt4pp)
   Glycolate [periplasm] + Sodium [periplasm] -> Glycolate [cytosol] + Sodium [cytosol]
   Genes: WP_055116572.1 or WP_055116576.1

52. Glycerol transport via channel (periplasm) (GLYCtpp)
   Glycerol [cytosol] <-> Glycerol [periplasm]
   Genes: none (spontaneous)

53. Glycine transport in via proton symport (periplasm) (GLYt2pp)
   Glycine [periplasm] + H+ [periplasm] -> Glycine [cytosol] + H+ [cytosol]
   Genes: WP_055114475.1

54. H2O transport via diffusion (periplasm) (H2Otpp)
   H2O [periplasm] <-> H2O [cytosol]
   Genes: WP_055118782.1 (can also be spontaneous)

55. Hexanoate transport via proton symport, reversible (periplasm) (HEXt2rpp)
   H+ [periplasm] + Hexanoate (n-C6:0) [periplasm] <-> H+ [cytosol] + Hexanoate (n-C6:0) [cytosol]
   Genes: WP_055112150.1

56. Isethionate transport via ABC system (periplasm) (ISETACabcpp)
   ATP [cytosol] + H2O [cytosol] + Isethionic acid [periplasm] -> ADP [cytosol] + H+ [cytosol] + Isethionic acid [cytosol] + Phosphate [cytosol]
   Genes: (WP_055110292.1 and WP_055119403.1 and WP_055119405.1) or (WP_055113573.1 and WP_055114361.1 and WP_055114363.1) or (WP_055113573.1 and WP_055114363.1 and WP_055120499.1) or (WP_055114361.1 and WP_055114363.1 and WP_055116201.1) or (WP_055114361.1 and WP_055114363.1 and WP_082448982.1) or (WP_055114363.1 and WP_055116201.1 and WP_055120499.1) or (WP_055119401.1 and WP_055119403.1 and WP_055119405.1)

57. Lactose transport via proton aniport (periplasm) (LCTSt3ipp)
   Lactose [cytosol] + H+ [periplasm] -> H+ [cytosol] + Lactose [periplasm]
   Genes: WP_055117277.1

58. Methanol reversible transport via diffusion (periplasm) (MEOHtrpp)
   Methanol [periplasm] <-> Methanol [cytosol]
   Genes: none (spontaneous)

59. Manganese (Mn+2) transport in via proton symport (periplasm) (MNt2pp)
   H+ [periplasm] + Mn2+ [periplasm] -> H+ [cytosol] + Mn2+ [cytosol]
   Genes: WP_055117316.1

60. Methanesulfonate transport via ABC system (periplasm) (MSO3abcpp)
   ATP [cytosol] + H2O [cytosol] + Methanesulfonate [periplasm] -> ADP [cytosol] + H+ [cytosol] + Methanesulfonate [cytosol] + Phosphate [cytosol]
   Genes: (WP_055110292.1 and WP_055119403.1 and WP_055119405.1) or (WP_055113573.1 and WP_055114361.1 and WP_055114363.1) or (WP_055113573.1 and WP_055114363.1 and WP_055120499.1) or (WP_055114361.1 and WP_055114363.1 and WP_055116201.1) or (WP_055114361.1 and WP_055114363.1 and WP_082448982.1) or (WP_055114363.1 and WP_055116201.1 and WP_055120499.1)

61. Nitrate transport in via proton symport (periplasm) (NO3t2pp)
   H+ [periplasm] + Nitrate [periplasm] -> H+ [cytosol] + Nitrate [cytosol]

62. Oxalate:Formate antiporter (periplasm) (OXFOt4pp)
   Formate [cytosol] + Oxalate [periplasm] <-> Oxalate [cytosol] + Formate [periplasm]

63. Phosphatidate transport via ABC system (n-C18:0, periplasm) (PA180abcpp)
   ATP [cytosol] + H2O [cytosol] + 1,2-dioctadecanoyl-sn-glycerol 3-phosphate [cytosol] -> ADP [cytosol] + H+ [cytosol] + Phosphate [cytosol] + 1,2-dioctadecanoyl-sn-glycerol 3-phosphate [periplasm]
   Genes: WP_055113678.1

64. Phosphatidylethanolamine transport via ABC system (n-C12:0, periplasm) (PE120abcpp)
   ATP [cytosol] + H2O [cytosol] + Phosphatidylethanolamine (didodecanoyl, n-C12:0) [cytosol] -> ADP [cytosol] + H+ [cytosol] + Phosphate [cytosol] + Phosphatidylethanolamine (didodecanoyl, n-C12:0) [periplasm]
   Genes: WP_055113678.1

65. Phosphatidylethanolamine transport via ABC system (n-C14:0, periplasm) (PE140abcpp)
   ATP [cytosol] + H2O [cytosol] + Phosphatidylethanolamine (ditetradecanoyl, n-C14:0) [cytosol] -> ADP [cytosol] + H+ [cytosol] + Phosphate [cytosol] + Phosphatidylethanolamine (ditetradecanoyl, n-C14:0) [periplasm]
   Genes: WP_055113678.1

66. Phosphatidylethanolamine transport via ABC system (n-C14:1, periplasm) (PE141abcpp)
   ATP [cytosol] + H2O [cytosol] + Phosphatidylethanolamine (ditetradec-7-enoyl, n-C14:1) [cytosol] -> ADP [cytosol] + H+ [cytosol] + Phosphate [cytosol] + Phosphatidylethanolamine (ditetradec-7-enoyl, n-C14:1) [periplasm]
   Genes: WP_055113678.1

67. Phosphatidylethanolamine transport via ABC system (n-C16:0, periplasm) (PE160abcpp)
   ATP [cytosol] + H2O [cytosol] + Phosphatidylethanolamine (dihexadecanoyl, n-C16:0) [cytosol] -> ADP [cytosol] + H+ [cytosol] + Phosphate [cytosol] + Phosphatidylethanolamine (dihexadecanoyl, n-C16:0) [periplasm]
   Genes: WP_055113678.1

68. Phosphatidylethanolamine transport via ABC system (n-C16:1, periplasm) (PE161abcpp)
   ATP [cytosol] + H2O [cytosol] + Phosphatidylethanolamine (dihexadec-9enoyl, n-C16:1) [cytosol] -> ADP [cytosol] + H+ [cytosol] + Phosphate [cytosol] + Phosphatidylethanolamine (dihexadec-9enoyl, n-C16:1) [periplasm]
   Genes: WP_055113678.1

69. Phosphatidylethanolamine transport via ABC system (n-C18:0, periplasm) (PE180abcpp)
   ATP [cytosol] + H2O [cytosol] + Phosphatidylethanolamine (dioctadecanoyl, n-C18:0) [cytosol] -> ADP [cytosol] + H+ [cytosol] + Phosphate [cytosol] + Phosphatidylethanolamine (dioctadecanoyl, n-C18:0) [periplasm]
   Genes: WP_055113678.1

70. Phosphatidylethanolamine transport via ABC system (n-C18:1, periplasm) (PE181abcpp)
   ATP [cytosol] + H2O [cytosol] + Phosphatidylethanolamine (dioctadec-11-enoyl, n-C18:1) [cytosol] -> ADP [cytosol] + H+ [cytosol] + Phosphate [cytosol] + Phosphatidylethanolamine (dioctadec-11-enoyl, n-C18:1) [periplasm]
   Genes: WP_055113678.1

71. Phosphatidylglycerol transport via ABC system (n-C14:1, periplasm) (PG141abcpp)
   ATP [cytosol] + H2O [cytosol] + Phosphatidylglycerol (ditetradec-7-enoyl, n-C14:1) [cytosol] -> ADP [cytosol] + H+ [cytosol] + Phosphate [cytosol] + Phosphatidylglycerol (ditetradec-7-enoyl, n-C14:1) [periplasm]
   Genes: WP_055113678.1

72. Phosphatidylglycerol transport via ABC system (n-C16:0, periplasm) (PG160abcpp)
   ATP [cytosol] + H2O [cytosol] + Phosphatidylglycerol (dihexadecanoyl, n-C16:0) [cytosol] -> ADP [cytosol] + H+ [cytosol] + Phosphate [cytosol] + Phosphatidylglycerol (dihexadecanoyl, n-C16:0) [periplasm]
   Genes: WP_055113678.1

73. Phosphatidylglycerophosphate transport via ABC system (n-C16:0, periplasm) (PGP160abcpp)
   ATP [cytosol] + H2O [cytosol] + Phosphatidylglycerophosphate (dihexadecanoyl, n-C16:0) [cytosol] -> ADP [cytosol] + H+ [cytosol] + Phosphate [cytosol] + Phosphatidylglycerophosphate (dihexadecanoyl, n-C16:0) [periplasm]
   Genes: WP_055113678.1

74. Protoheme transport via ABC system (periplasm) (PHEMEabcpp), EC 3.6.3.41
   ATP [cytosol] + H2O [cytosol] + Protoheme [cytosol] -> ADP [cytosol] + H+ [cytosol] + Phosphate [cytosol] + Protoheme [periplasm]

75. H+/Propionate symporter (periplasm) (PPAt2pp)
   H+ [periplasm] + Propionate (n-C3:0) [periplasm] -> H+ [cytosol] + Propionate (n-C3:0) [cytosol]
   Genes: WP_055116572.1

76. Na+/Propionate symporter (periplasm) (PPAt4pp)
   Sodium [periplasm] + Propionate (n-C3:0) [periplasm] -> Sodium [cytosol] + Propionate (n-C3:0) [cytosol]
   Genes: WP_055116572.1

77. L-proline reversible transport via proton symport (periplasm) (PROt2rpp)
   H+ [periplasm] + L-Proline [periplasm] <-> H+ [cytosol] + L-Proline [cytosol]
   Genes: WP_055109940.1

78. Putrescine transport via ABC system (periplasm) (PTRCabcpp), EC 3.6.3.31
   ATP [cytosol] + H2O [cytosol] + Putrescine [periplasm] -> ADP [cytosol] + H+ [cytosol] + Phosphate [cytosol] + Putrescine [cytosol]
   Genes: WP_082448778.1 or (WP_003885200.1 and WP_055114025.1 and WP_055114027.1 and WP_055120143.1) or (WP_055109609.1 and WP_055109611.1 and WP_055109613.1 and WP_082448778.1)

79. Putrescine transport in via proton symport (PTRCt2pp)
   H+ [periplasm] + Putrescine [periplasm] -> H+ [cytosol] + Putrescine [cytosol]
   Genes: WP_055120267.1

80. Pyruvate reversible transport via proton symport (periplasm) (PYRt2rpp)
   H+ [periplasm] + Pyruvate [periplasm] <-> H+ [cytosol] + Pyruvate [cytosol]
   Genes: WP_055116572.1

81. Pyruvate transport via sodium symport (PYRt4pp)
   Sodium [periplasm] + Pyruvate [periplasm] -> Sodium [cytosol] + Pyruvate [cytosol]
   Genes: WP_055116572.1

82. Salmochelin S4 transport via ABC system periplasm (SALCHS4abcpp)
   ATP [cytosol] + H2O [cytosol] + Salmochelin-S4 [cytosol] -> ADP [cytosol] + H+ [cytosol] + Phosphate [cytosol] + Salmochelin-S4 [periplasm]
   Genes: WP_055117439.1

83. Shikimate transport in via proton symport (periplasm) (SKMt2pp)
   H+ [periplasm] + Shikimate [periplasm] -> H+ [cytosol] + Shikimate [cytosol]
   Genes: WP_055112190.1 or WP_055117905.1

84. Sulfoacetate transport via ABC system (periplasm) (SULFACabcpp)
   ATP [cytosol] + H2O [cytosol] + Sulfoacetate [periplasm] -> ADP [cytosol] + H+ [cytosol] + Phosphate [cytosol] + Sulfoacetate [cytosol]
   Genes: (WP_055113573.1 and WP_055114361.1 and WP_055114363.1) or (WP_055113573.1 and WP_055114363.1 and WP_055120499.1) or (WP_055114361.1 and WP_055114363.1 and WP_055116201.1) or (WP_055114363.1 and WP_055116201.1 and WP_055120499.1)

85. Taurine transport via ABC system (periplasm) (TAURabcpp), EC 3.6.3.36
   ATP [cytosol] + H2O [cytosol] + Taurine [periplasm] -> ADP [cytosol] + H+ [cytosol] + Phosphate [cytosol] + Taurine [cytosol]
   Genes: (WP_055110292.1 and WP_055119403.1 and WP_055119405.1) or (WP_055114361.1 and WP_055114363.1 and WP_082448982.1) or (WP_055119401.1 and WP_055119403.1 and WP_055119405.1)

86. Uracil transport in via proton symport (periplasm) (URAt2pp)
   H+ [periplasm] + Uracil [periplasm] -> H+ [cytosol] + Uracil [cytosol]
   Genes: WP_055110621.1

87. L-arabinose transport via proton symport (periplasm) (ARBt2rpp)
   L-Arabinose [periplasm] + H+ [periplasm] <-> L-Arabinose [cytosol] + H+ [cytosol]

88. L-arabinose transport via proton antiport (periplasm) (ARBt3ipp)
   L-Arabinose [cytosol] + H+ [periplasm] -> H+ [cytosol] + L-Arabinose [periplasm]
   Genes: WP_055117277.1

89. L-arginine transport via ABC system (periplasm) (ARGabcpp), EC 3.6.3.21
   ATP [cytosol] + H2O [cytosol] + L-Arginine [periplasm] -> ADP [cytosol] + L-Arginine [cytosol] + H+ [cytosol] + Phosphate [cytosol]
   Genes: WP_055120123.1 and WP_082449133.1

90. L-arginine transport out via proton antiport (cytoplasm to periplasm) (ARGt3pp)
   L-Arginine [cytosol] + H+ [periplasm] -> H+ [cytosol] + L-Arginine [periplasm]
   Genes: WP_055119776.1

91. Arsenate reversible transport via symport (periplasm) (ASO4rt2rpp)
   H+ [periplasm] + Arsenate [periplasm] <-> Arsenate [cytosol] + H+ [cytosol]

92. Arsenate transporter via sodium antiport (periplasm) (ASO4t4pp)
   Arsenate [cytosol] + Sodium [periplasm] -> Sodium [cytosol] + Arsenate [periplasm]
   Genes: WP_055120608.1

93. D-arabinose transport via ABC system (periplasm) (DARBabcpp)
   ATP [cytosol] + H2O [cytosol] + D Arabinose [periplasm] -> ADP [cytosol] + H+ [cytosol] + Phosphate [cytosol] + D Arabinose [cytosol]

94. D-arabinose transport via proton antiport (periplasm) (DARBt3ipp)
   H+ [periplasm] + D Arabinose [cytosol] -> H+ [cytosol] + D Arabinose [periplasm]
   Genes: WP_055117277.1

95. Glutathione export via ABC system (cytoplasm to periplasm) (GTHRDabc2pp)
   ATP [cytosol] + Reduced glutathione [cytosol] + H2O [cytosol] -> ADP [cytosol] + H+ [cytosol] + Phosphate [cytosol] + Reduced glutathione [periplasm]
   Genes: WP_055116280.1

96. Reduced glutathione via ABC system (periplasm) (GTHRDabcpp)
   ATP [cytosol] + H2O [cytosol] + Reduced glutathione [periplasm] -> ADP [cytosol] + Reduced glutathione [cytosol] + H+ [cytosol] + Phosphate [cytosol]
   Genes: (WP_055115270.1 and WP_055115272.1 and WP_055115274.1 and WP_055120364.1) or (WP_055115270.1 and WP_055115272.1 and WP_055120364.1 and WP_082448962.1)

97. L-lysine transport via ABC system (periplasm) (LYSabcpp), EC 3.6.3.21
   ATP [cytosol] + H2O [cytosol] + L-Lysine [periplasm] -> ADP [cytosol] + H+ [cytosol] + L-Lysine [cytosol] + Phosphate [cytosol]
   Genes: WP_055120123.1 and WP_082449133.1

98. L-lysine transport out via proton antiport (cytoplasm to periplasm) (LYSt3pp)
   L-Lysine [cytosol] + H+ [periplasm] -> H+ [cytosol] + L-Lysine [periplasm]
   Genes: WP_055119776.1

99. Melibiose transport in via symport (periplasm) (MELIBt2pp)
   H+ [periplasm] + Melibiose [periplasm] -> H+ [cytosol] + Melibiose [cytosol]

100. Melibiose transport in via antiport (periplasm) (MELIBt3ipp)
   Melibiose [cytosol] + H+ [periplasm] -> H+ [cytosol] + Melibiose [periplasm]
   Genes: WP_055117277.1

101. Spermidine transport via ABC system (periplasm) (SPMDabcpp), EC 3.6.3.31
   ATP [cytosol] + H2O [cytosol] + Spermidine [periplasm] -> ADP [cytosol] + H+ [cytosol] + Phosphate [cytosol] + Spermidine [cytosol]
   Genes: WP_055109609.1 and WP_055109611.1 and WP_055109613.1 and WP_082448778.1

102. Spermidine transport out via proton antiport (periplasm) (SPMDt3pp)
   Spermidine [cytosol] + H+ [periplasm] -> H+ [cytosol] + Spermidine [periplasm]
   Genes: WP_055109696.1 and WP_055114563.1

103. L-threonine efflux transport via proton antiport (periplasm) (THRt2pp)
   L-Threonine [cytosol] + H+ [periplasm] -> H+ [cytosol] + L-Threonine [periplasm]
   Genes: WP_055109882.1 or WP_055120141.1

104. L-threonine  via sodium symport (periplasm) (THRt4pp)
   Sodium [periplasm] + L-Threonine [periplasm] -> Sodium [cytosol] + L-Threonine [cytosol]

Genes: WP_055116572.1, WP_055110742.1, WP_055115850.1, WP_055116576.1, WP_055111566.1, WP_055114475.1, WP_055120168.1, WP_055117277.1, WP_055120123.1, WP_082449133.1, WP_055119776.1, WP_055120608.1, WP_055120781.1, WP_055110292.1, WP_055119403.1, WP_055119405.1, WP_055113573.1, WP_055114361.1, WP_055114363.1, WP_055120499.1, WP_055116201.1, WP_055119401.1, WP_055112150.1, WP_055117415.1, WP_055109940.1, WP_082448982.1, WP_055112901.1, WP_055113234.1, WP_055117439.1, WP_055119653.1, WP_055114605.1, WP_055114002.1, WP_055114926.1, WP_055116280.1, WP_055115270.1, WP_055115272.1, WP_055115274.1, WP_055120364.1, WP_082448962.1, WP_055118782.1, WP_055117316.1, WP_055113678.1, WP_082448778.1, WP_003885200.1, WP_055114025.1, WP_055114027.1, WP_055120143.1, WP_055109609.1, WP_055109611.1, WP_055109613.1, WP_055120267.1, WP_055112190.1, WP_055117905.1, WP_055109696.1, WP_055114563.1, WP_055109882.1, WP_055120141.1, WP_055110621.1